Pathway: Chlorocyclohexane and chlorobenzene degradation - Streptomyces prasinus
KEGG pathway spra00361
Organism: Streptomyces prasinus (Prokaryotes > Bacteria > Actinomycetota > Streptomyces)
Derived from the reference map by orthology, which does not show that the pathway is active here.
Class: Metabolism > Xenobiotics biodegradation and metabolism

Reactions
Chloroacetic acid => Glycolate. Chloroacetic acid + H2O <=> Glycolate + Hydrochloric acid (R05287, EC 3.8.1.2, 3.8.1.3). Catalysed by 2-haloacid dehalogenase: CP972_31465; haloacetate dehalogenase: CP972_01160.
